Organism: Aphis craccivora. Proteins placed by automatic annotation (unreviewed entries).

Member: hexokinase (EC 2.7.1.1); glucokinase (EC 2.7.1.2). Genes: FWK35_00009936 (A0A6G0YSK5), FWK35_00016400 (A0A6G0Z8D2), FWK35_00022119 (A0A6G0ZFZ4)
  D-glucose + ATP = D-glucose 6-phosphate + ADP + H(+) [RHEA:17825]
  a D-hexose + ATP = a D-hexose 6-phosphate + ADP + H(+) [RHEA:22740]
  D-fructose + ATP = D-fructose 6-phosphate + ADP + H(+) [RHEA:16125]
Member: hexokinase (EC 2.7.1.1); glucokinase (EC 2.7.1.2). Genes: FWK35_00001189 (A0A6G0ZEB2)
  D-glucose + ATP = D-glucose 6-phosphate + ADP + H(+) [RHEA:17825]
  a D-hexose + ATP = a D-hexose 6-phosphate + ADP + H(+) [RHEA:22740]
  D-fructose + ATP = D-fructose 6-phosphate + ADP + H(+) [RHEA:16125]
  D-mannose + ATP = D-mannose 6-phosphate + ADP + H(+) [RHEA:11028]

Pathway: hexose metabolism (carbohydrate metabolism) in Aphis craccivora.
